Inorganic Ion Transport and Metabolism in Halomonas lutea DSM 23508
Subsystem of EMBL GEMs Halomonas lutea DSM 23508, a genome-scale metabolic model of Halomonas lutea DSM 23508. It holds 49 reactions and 34 genes.
The model file names no subsystems; reactions are grouped by the subsystem or pathway that their identifiers have in BiGG, VMH, KEGG or MetaCyc, so a group may be only a fragment of its pathway.

1. Arsenate reductase (ASR), EC 1.20.4.1
   Arsenate + 2 Reduced glutathione => Arsenite + Oxidized glutathione + H2O  (cytosol)
   Genes: WP_019017704.1

2. Calcium / sodium antiporter (1:1) (CAt6pp)
   Calcium [cytosol] + Sodium [periplasm] <=> Sodium [cytosol] + Calcium [periplasm]
   Genes: WP_019018475.1

3. Chloride transport out via proton antiport (2:1) (periplasm) (CLt3_2pp)
   H+ [cytosol] + 2 Chloride [periplasm] => 2 Chloride [cytosol] + H+ [periplasm]
   Genes: WP_019019278.1

4. Cuprous Oxidase (Cu+1) (CU1Opp), EC 1.16.3
   4 Cu+ + 4 H+ + O2 => 4 Cu2+ + 2 H2O  (periplasm)
   Genes: WP_019019759.1

5. Copper transport in via permease (no H+) (CU2tpp)
   Cu2+ [periplasm] => Cu2+ [cytosol]

6. Copper (Cu+2) ABC transporter (periplasm) (CU2abcpp), EC 3.6.3.4
   ATP [cytosol] + Cu2+ [cytosol] + H2O [cytosol] => ADP [cytosol] + H+ [cytosol] + Phosphate [cytosol] + Cu2+ [periplasm]
   Genes: WP_019017357.1 or WP_019020337.1

7. FMNH2-dependent monooxygenase (methanesulfonate) (FDMO2), EC 1.14.14.5
   Reduced FMN + Methanesulfonate + O2 => Formaldehyde + FMN + H+ + H2O + Sulfite  (cytosol)

8. Iron (II) transport via ABC system (periplasm) (FE2abcpp)
   ATP [cytosol] + H2O [cytosol] + Fe2+ [periplasm] => ADP [cytosol] + Fe2+ [cytosol] + H+ [cytosol] + Phosphate [cytosol]
   Genes: WP_019017250.1 or WP_019020154.1 or WP_019020264.1

9. Fe-enterobactin transport via ABC system (periplasm) (FEENTERabcpp), EC 3.6.3.34
   ATP [cytosol] + H2O [cytosol] + Fe-enterobactin [periplasm] => ADP [cytosol] + Fe-enterobactin [cytosol] + H+ [cytosol] + Phosphate [cytosol]

10. Fe-enterobactin reduction (Fe(III)-unloading) (FEENTERR2)
   2 Fe-enterobactin + Reduced FMN => 2 Enterochelin + 2 Fe2+ + FMN + 2 H+  (cytosol)

11. Fe-enterobactin reduction (Fe(III)-unloading) (FEENTERR3)
   2 Fe-enterobactin + Reduced riboflavin => 2 Enterochelin + 2 Fe2+ + 2 H+ + Riboflavin  (cytosol)

12. Enterochelin transport (secretion periplasm) (FEENTERtex)
   Enterochelin [periplasm] + H+ [periplasm] => H+ [cytosol] + Enterochelin [extracellular space]
   Genes: WP_019020315.1

13. Ferroxamine transport via ABC system (periplasm) (FEOXAMabcpp)
   ATP [cytosol] + H2O [cytosol] + Ferroxamine [periplasm] => ADP [cytosol] + Ferroxamine [cytosol] + H+ [cytosol] + Phosphate [cytosol]
   Genes: WP_019020088.1 and WP_019020089.1 and WP_040476559.1

14. Ferroxamine reductase (FEOXAMR1)
   Flavin adenine dinucleotide reduced + 2 Ferroxamine => Flavin adenine dinucleotide oxidized + 2 Fe2+ + 2 Ferroxamine minus Fe(3) + 2 H+  (cytosol)
   Genes: WP_019018820.1

15. Ferroxamine (minus Fe3) secretion (to periplasm) (FEOXAMUtpp)
   Ferroxamine minus Fe(3) [cytosol] + H+ [periplasm] => H+ [cytosol] + Ferroxamine minus Fe(3) [periplasm]

16. Ferroxamine (minus Fe3) secretion (to extracellular) (FEOXAMUtex)
   Ferroxamine minus Fe(3) [periplasm] + H+ [periplasm] => H+ [cytosol] + Ferroxamine minus Fe(3) [extracellular space]

17. Ferroxamine reductase (FEOXAMR2)
   2 Ferroxamine + Reduced FMN => 2 Fe2+ + 2 Ferroxamine minus Fe(3) + FMN + 2 H+  (cytosol)
   Genes: WP_019018820.1

18. Ferroxamine reductase (FEOXAMR3)
   2 Ferroxamine + Reduced riboflavin => 2 Fe2+ + 2 Ferroxamine minus Fe(3) + 2 H+ + Riboflavin  (cytosol)
   Genes: WP_019018820.1

19. Ferroxidase (FEROpp), EC 1.16.3.1
   4 Fe2+ + 4 H+ + O2 => 4 Fe3+ + 2 H2O  (periplasm)
   Genes: WP_019019759.1

20. Iron (III) transport via ABC system (periplasm to cytoplasm) (FE3abcpp), EC 3.6.3.30
   ATP [cytosol] + H2O [cytosol] + Fe3+ [periplasm] => ADP [cytosol] + Fe3+ [cytosol] + H+ [cytosol] + Phosphate [cytosol]
   Genes: WP_019020502.1 and WP_019020503.1 and WP_083933074.1

21. Mercury (Hg+2) ABC transporter (periplasm) (HG2abcpp)
   ATP [cytosol] + H2O [cytosol] + Hg2+ [cytosol] => ADP [cytosol] + H+ [cytosol] + Phosphate [cytosol] + Hg2+ [periplasm]
   Genes: WP_019020337.1

22. Magnesium (+2) transport in via diffusion (MG2tpp)
   Magnesium [periplasm] => Magnesium [cytosol]
   Genes: WP_019019419.1

23. Magnesium (Mg+2) ABC transporter (ubtake, periplasm) (MG2uabcpp), EC 3.6.3.2
   ATP [cytosol] + H2O [cytosol] + Magnesium [periplasm] => ADP [cytosol] + H+ [cytosol] + Magnesium [cytosol] + Phosphate [cytosol]
   Genes: WP_019017319.1

24. Manganese (Mn+2) transport out via proton antiport (periplasm) (MN2t3pp)
   Mn2+ [cytosol] + H+ [periplasm] => H+ [cytosol] + Mn2+ [periplasm]
   Genes: WP_019019734.1

25. Molybdate transport via ABC system (periplasm) (MOBDabcpp), EC 3.6.3.29
   ATP [cytosol] + H2O [cytosol] + Molybdate [periplasm] => ADP [cytosol] + H+ [cytosol] + Molybdate [cytosol] + Phosphate [cytosol]
   Genes: WP_019017460.1 and WP_019017461.1 and WP_019017462.1

26. Sodium transport out via proton antiport (cytoplasm to periplasm) (NAt3pp)
   Sodium [cytosol] + H+ [periplasm] => H+ [cytosol] + Sodium [periplasm]
   Genes: WP_019018612.1 or WP_019019863.1

27. Ammonia reversible transport (periplasm) (NH4tpp)
   Ammonium [periplasm] <=> Ammonium [cytosol]
   Genes: none (spontaneous)

28. NO transport (diffusion) (NOtpp)
   Nitric oxide [periplasm] <=> Nitric oxide [cytosol]
   Genes: none (spontaneous)

29. O2 transport via diffusion (periplasm) (O2tpp)
   O2 [periplasm] <=> O2 [cytosol]
   Genes: none (spontaneous)

30. Phosphate transport via ABC system (uptake, periplasm) (PIuabcpp), EC 3.6.3.27
   ATP [cytosol] + H2O [cytosol] + Phosphate [periplasm] => ADP [cytosol] + H+ [cytosol] + 2 Phosphate [cytosol]
   Genes: WP_019018814.1 and WP_019018815.1 and WP_019018816.1 and WP_040476255.1

31. Salmochelin S4 Fe III transport via ABC system periplasm (SALCHS4FEabcpp)
   ATP [cytosol] + H2O [cytosol] + Salmochelin-S4-Fe-III [periplasm] => ADP [cytosol] + H+ [cytosol] + Phosphate [cytosol] + Salmochelin-S4-Fe-III [cytosol]

32. Salmochelin S4 Fe III reduction Fe III unloading (SALCHS4FER3)
   Reduced riboflavin + 2 Salmochelin-S4-Fe-III => 2 Fe2+ + 2 H+ + Riboflavin + 2 Salmochelin-S4  (cytosol)

33. Salmochelin S4 transport secretion periplasm (SALCHS4tex)
   H+ [periplasm] + Salmochelin-S4 [periplasm] => H+ [cytosol] + Salmochelin-S4 [extracellular space]

34. Sulfate transport via ABC system (periplasm) (SULabcpp), EC 3.6.3.25
   ATP [cytosol] + H2O [cytosol] + Sulfate [periplasm] => ADP [cytosol] + H+ [cytosol] + Phosphate [cytosol] + Sulfate [cytosol]
   Genes: WP_019017460.1 and WP_019017461.1 and WP_019017462.1

35. Zinc (Zn+2) ABC transporter, efflux (periplasm) (ZN2abcpp), EC 3.6.3.5
   ATP [cytosol] + H2O [cytosol] + Zinc [cytosol] => ADP [cytosol] + H+ [cytosol] + Phosphate [cytosol] + Zinc [periplasm]
   Genes: WP_019020337.1

36. Zinc (Zn+2) transport out via proton antiport (periplasm) (ZN2t3pp)
   Zinc [cytosol] + H+ [periplasm] => H+ [cytosol] + Zinc [periplasm]
   Genes: WP_019019734.1

37. Cadmium (Cd+2) ABC transporter (periplasm) (CD2abcpp), EC 3.6.3.46
   ATP [cytosol] + Cadmium [cytosol] + H2O [cytosol] => ADP [cytosol] + H+ [cytosol] + Phosphate [cytosol] + Cadmium [periplasm]
   Genes: WP_019020337.1

38. Cadmium (+2) transport in via permease (no H+) (CD2tpp)
   Cadmium [periplasm] => Cadmium [cytosol]

39. Cadmium (Cd+2) transport out via proton antiport (periplasm) (CD2t3pp)
   Cadmium [cytosol] + H+ [periplasm] => H+ [cytosol] + Cadmium [periplasm]
   Genes: WP_019019734.1

40. Cobalt (Co+2) ABC transporter (periplasm) (COBALT2abcpp)
   ATP [cytosol] + Co2+ [cytosol] + H2O [cytosol] => ADP [cytosol] + H+ [cytosol] + Phosphate [cytosol] + Co2+ [periplasm]
   Genes: WP_019020337.1

41. Cobalt transport in via permease (no H+) (COBALT2tpp)
   Co2+ [periplasm] => Co2+ [cytosol]
   Genes: WP_019019419.1

42. Cobalt (Co+2) transport out via proton antiport (periplasm) (COBALT2t3pp)
   Co2+ [cytosol] + H+ [periplasm] => H+ [cytosol] + Co2+ [periplasm]
   Genes: WP_019019734.1

43. Potassium transport in via proton symport (periplasm) (Kt2pp)
   H+ [periplasm] + Potassium [periplasm] => H+ [cytosol] + Potassium [cytosol]
   Genes: WP_019020009.1 or (WP_019020008.1 and WP_019020009.1)

44. Potassium transport out via proton antiport (periplasm) (Kt3pp)
   Potassium [cytosol] + H+ [periplasm] => H+ [cytosol] + Potassium [periplasm]
   Genes: WP_019019863.1 or WP_019020151.1

45. Nickle (Ni+2) ABC transporter (periplasm) (NI2abcpp), EC 3.6.3.24
   ATP [cytosol] + H2O [cytosol] + Nickel [cytosol] => ADP [cytosol] + H+ [cytosol] + Phosphate [cytosol] + Nickel [periplasm]
   Genes: WP_019020337.1

46. Nickel (+2) transport in via permease (no H+) (NI2tpp)
   Nickel [periplasm] => Nickel [cytosol]
   Genes: WP_019019419.1

47. Nickle (Ni+2) transport out via proton antiport (periplasm) (NI2t3pp)
   Nickel [cytosol] + H+ [periplasm] => H+ [cytosol] + Nickel [periplasm]
   Genes: WP_019019734.1

48. Nitrite transport in via proton symport, reversible (periplasm) (NO2t2rpp)
   H+ [periplasm] + Nitrite [periplasm] <=> H+ [cytosol] + Nitrite [cytosol]
   Genes: WP_019017318.1

49. Nitrate transport in via nitrite antiport (periplasm) (NO3t7pp)
   Nitrite [cytosol] + Nitrate [periplasm] => Nitrate [cytosol] + Nitrite [periplasm]
   Genes: WP_019020217.1

Genes: WP_019017704.1, WP_019018475.1, WP_019020337.1, WP_019019734.1, WP_019019278.1, WP_019019419.1, WP_019019759.1, WP_019017357.1, WP_019017250.1, WP_019020154.1, WP_019020264.1, WP_019020502.1, WP_019020503.1, WP_083933074.1, WP_019020315.1, WP_019020088.1, WP_019020089.1, WP_040476559.1, WP_019018820.1, WP_019020009.1, WP_019020008.1, WP_019019863.1, WP_019020151.1, WP_019017319.1, WP_019017460.1, WP_019017461.1, WP_019017462.1, WP_019018612.1, WP_019017318.1, WP_019020217.1, WP_019018814.1, WP_019018815.1, WP_019018816.1, WP_040476255.1